Organism: Mediterraneibacter faecis. Proteins placed by automatic annotation (unreviewed entries).

Sub-pathway: dimethylallyl diphosphate from (2E)-4-hydroxy-3-methylbutenyl diphosphate
Step 1 of 1: 4-hydroxy-3-methylbut-2-enyl diphosphate reductase (EC 1.17.7.4). Genes: ispH (GMD21_00025, A0A844K9I6)
  dimethylallyl diphosphate + 2 oxidized [2Fe-2S]-[ferredoxin] + H2O = (2E)-4-hydroxy-3-methylbut-2-enyl diphosphate + 2 reduced [2Fe-2S]-[ferredoxin] + 2 H(+) [RHEA:24825]
  isopentenyl diphosphate + 2 oxidized [2Fe-2S]-[ferredoxin] + H2O = (2E)-4-hydroxy-3-methylbut-2-enyl diphosphate + 2 reduced [2Fe-2S]-[ferredoxin] + 2 H(+) [RHEA:24488]

Pathway: dimethylallyl diphosphate biosynthesis (isoprenoid biosynthesis) in Mediterraneibacter faecis.
